Organism: Beta vulgaris subsp. vulgaris
Source: MapMan bin assignment (MapMan store resource 534)

Genes assigned to this bin (2):
- bv7_164690_jper
- bv_011920_twmu

MapMan bin: DNA damage response > homologous recombination repair (HR) > repair factor (MDC1)
Identifier: 14.3.3
Parent bin: DNA damage response > homologous recombination repair (HR)
